Path2Models BMID000000140272: Phenylalanine, tyrosine and tryptophan biosynthesis
Organism: Drosophila simulans
8 reactions and 4 genes.
The model assigns no subsystems; reactions are grouped by the KEGG pathway of their KEGG reaction, so a group may be only a fragment of its pathway. Arrows are two-way because the pipeline did not curate directions.

1. L-Phenylalanine:2-oxoglutarate aminotransferase (MNXR32168_i), EC 2.6.1.1, 2.6.1.24, 2.6.1.42, 2.6.1.5, 2.6.1.57, 2.6.1.58, 2.6.1.60, 2.6.1.7, 2.6.1.9
   2-oxoglutarate + L-phenylalanine ⇌ keto-phenylpyruvate + L-glutamate  (intracellular)
   Genes: Dsim_GD17166 or Dsim_GD11164 or Dsim_GD22881
   KEGG R00694

2. L-tyrosine:2-oxoglutarate aminotransferase (MNXR32524_i), EC 2.6.1.1, 2.6.1.5, 2.6.1.57, 2.6.1.9
   2-oxoglutarate + L-tyrosine zwitterion ⇌ 3-(4-hydroxyphenyl)pyruvate + L-glutamate  (intracellular)
   Genes: Dsim_GD17166 or Dsim_GD11164 or Dsim_GD22881
   KEGG R00734

3. L-Tyrosine:oxygen oxidoreductase (deaminating) (MNXR14134_i), EC 1.4.3.2
   H(+) + H2O + dioxygen + L-tyrosine zwitterion ⇌ H(+) + NH4(+) + 3-(4-hydroxyphenyl)pyruvate + hydrogen peroxide  (intracellular)
   Genes: Dsim_GD11164 or Dsim_GD17166 or Dsim_GD22881
   KEGG R00729

4. L-tyrosine:pyruvate aminotransferase (MNXR18726_i), EC 2.6.1.58
   pyruvate + L-tyrosine zwitterion ⇌ 3-(4-hydroxyphenyl)pyruvate + L-alanine zwitterion  (intracellular)
   Genes: Dsim_GD11164 or Dsim_GD17166 or Dsim_GD22881
   KEGG R09254

5. L-phenylalanine:pyruvate aminotransferase (MNXR8072_i), EC 2.6.1.58
   pyruvate + L-phenylalanine ⇌ keto-phenylpyruvate + L-alanine zwitterion  (intracellular)
   Genes: Dsim_GD11164 or Dsim_GD17166 or Dsim_GD22881
   KEGG R00692

6. L-phenylalanine:NAD+ oxidoreductase (deaminating) (MNXR7121_i), EC 1.4.1.20, 1.4.1.9
   H2O + NAD(+) + L-phenylalanine ⇌ H(+) + NADH(2-) + NH4(+) + keto-phenylpyruvate  (intracellular)
   Genes: Dsim_GD11164 or Dsim_GD17166 or Dsim_GD22881
   KEGG R00688

7. L-Phenylalanine:oxygen oxidoreductase (deaminating) (MNXR10200_i), EC 1.4.3.2
   H2O + dioxygen + L-phenylalanine ⇌ NH4(+) + keto-phenylpyruvate + hydrogen peroxide  (intracellular)
   Genes: Dsim_GD11164 or Dsim_GD17166 or Dsim_GD22881
   KEGG R00689

8. L-Phenylalanine,tetrahydrobiopterin:oxygen oxidoreductase (4-hydroxylating) (MNXR4243_i), EC 1.14.16.1
   5,6,7,8-tetrahydrobiopterin + dioxygen + L-phenylalanine ⇌ H2O + D-erythro-7,8-dihydrobiopterin + L-tyrosine zwitterion  (intracellular)
   Genes: Dsim_GD14035
   KEGG R01795

Genes: Dsim_GD17166, Dsim_GD11164, Dsim_GD22881, Dsim_GD14035